# Cell division > DNA replication > organelle machinery > DNA gyrase complex

Organism: Lotus japonicus
Source: MapMan bin assignment (MapMan store resource 543)

Cell division > DNA replication > organelle machinery > DNA gyrase complex > subunit A (1):
- lotjagi2g1v0064900

Cell division > DNA replication > organelle machinery > DNA gyrase complex > subunit B (1):
- lotjagi1g1v0663600

Identifier: 13.1.6.3
Parent bin: Cell division > DNA replication > organelle machinery
Child terms with annotated genes: Cell division > DNA replication > organelle machinery > DNA gyrase complex > subunit A (1); Cell division > DNA replication > organelle machinery > DNA gyrase complex > subunit B (1)
